MapMan bin: RNA biosynthesis > RNA polymerase II-dependent transcription > transcription co-activation > MEDIATOR complex > middle module > component MED31
Species: Anthoceros agrestis
Database: MapMan bin assignment (PLAZA 5.0)
Identifier: 15.3.4.4.2.6
Parent bin: RNA biosynthesis > RNA polymerase II-dependent transcription > transcription co-activation > MEDIATOR complex > middle module

Genes assigned to this bin (1):
- AagrBONN_evm.TU.Sc2ySwM_362.2892
